Organism: Candidatus Accumulibacter regalis. Proteins placed by automatic annotation (unreviewed entries).

Sub-pathway: CMP-3-deoxy-D-manno-octulosonate from 3-deoxy-D-manno-octulosonate and CTP
Step 1 of 1: 3-deoxy-manno-octulosonate cytidylyltransferase (EC 2.7.7.38). Genes: kdsB (AW11_03872, A0A011P9Y7)
  3-deoxy-alpha-D-manno-oct-2-ulosonate + CTP = CMP-3-deoxy-beta-D-manno-octulosonate + diphosphate [RHEA:23448]

Pathway: CMP-3-deoxy-D-manno-octulosonate biosynthesis (nucleotide-sugar biosynthesis) in Candidatus Accumulibacter regalis.
